Tyrosine, Tryptophan, and Phenylalanine Metabolism in Shewanella violacea DSS12
Subsystem of EMBL GEMs Shewanella violacea DSS12, a genome-scale metabolic model of Shewanella violacea DSS12. It holds 19 reactions and 18 genes.
The model file names no subsystems; reactions are grouped by the subsystem or pathway that their identifiers have in BiGG, VMH, KEGG or MetaCyc, so a group may be only a fragment of its pathway.

1. 3-deoxy-D-arabino-heptulosonate 7-phosphate synthetase, EC 2.5.1.54
   D-Erythrose 4-phosphate + H2O + Phosphoenolpyruvate -> 2-Dehydro-3-deoxy-D-arabino-heptonate 7-phosphate + Phosphate  (cytosol)
   Genes: WP_013050052.1 or WP_013050242.1 or WP_013051087.1

2. 3-dehydroquinate synthase, EC 4.2.3.4
   2-Dehydro-3-deoxy-D-arabino-heptonate 7-phosphate -> 3-Dehydroquinate + Phosphate  (cytosol)
   Genes: WP_013053268.1

3. 3-dehydroquinate dehydratase, irreversible, EC 4.2.1.10
   3-Dehydroquinate -> 3-Dehydroshikimate + H2O  (cytosol)
   Genes: WP_013053044.1

4. Shikimate dehydrogenase, EC 1.1.1.282
   3-Dehydroshikimate + H+ + NADPH <-> NADP+ + Shikimate  (cytosol)
   Genes: WP_013049359.1

5. Shikimate kinase, EC 2.7.1.71
   ATP + Shikimate -> ADP + H+ + Shikimate 5-phosphate  (cytosol)
   Genes: WP_013053269.1

6. 3-phosphoshikimate 1-carboxyvinyltransferase, EC 2.5.1.19
   Phosphoenolpyruvate + Shikimate 5-phosphate <-> 5-O-(1-Carboxyvinyl)-3-phosphoshikimate + Phosphate  (cytosol)
   Genes: WP_013051348.1

7. Chorismate synthase, EC 4.2.3.5
   5-O-(1-Carboxyvinyl)-3-phosphoshikimate -> Chorismate + Phosphate  (cytosol)

8. Anthranilate synthase, EC 4.1.3.27
   Chorismate + L-Glutamine -> Anthranilate + L-Glutamate + H+ + Pyruvate  (cytosol)
   Genes: WP_013052075.1 and WP_041420359.1

9. Anthranilate phosphoribosyltransferase, EC 2.4.2.18
   Anthranilate + 5-Phospho-alpha-D-ribose 1-diphosphate -> Diphosphate + N-(5-Phospho-D-ribosyl)anthranilate  (cytosol)
   Genes: WP_013052075.1

10. Phosphoribosylanthranilate isomerase (irreversible), EC 5.3.1.24
   N-(5-Phospho-D-ribosyl)anthranilate -> 1-(2-Carboxyphenylamino)-1-deoxy-D-ribulose 5-phosphate  (cytosol)
   Genes: WP_013052076.1

11. Indole-3-glycerol-phosphate synthase, EC 4.1.1.48
   1-(2-Carboxyphenylamino)-1-deoxy-D-ribulose 5-phosphate + H+ -> C'-(3-Indolyl)-glycerol 3-phosphate + CO2 + H2O  (cytosol)
   Genes: WP_013052076.1

12. Tryptophan synthase (indoleglycerol phosphate), EC 4.2.1.20
   C'-(3-Indolyl)-glycerol 3-phosphate + L-Serine -> Glyceraldehyde 3-phosphate + H2O + L-Tryptophan  (cytosol)
   Genes: WP_013052077.1 and WP_013052078.1

13. Tryptophan synthase (indoleglycerol phosphate), EC 4.2.1.20
   C'-(3-Indolyl)-glycerol 3-phosphate -> Glyceraldehyde 3-phosphate + Indole  (cytosol)
   Genes: WP_013052077.1 and WP_013052078.1

14. Tryptophan synthase (indole), EC 4.2.1.20
   Indole + L-Serine -> H2O + L-Tryptophan  (cytosol)
   Genes: WP_013052077.1 and WP_013052078.1

15. Phenylalanine transaminase, EC 2.6.1.9
   2-Oxoglutarate + L-Phenylalanine <-> L-Glutamate + Phenylpyruvate  (cytosol)
   Genes: WP_013049976.1 or WP_013051433.1 or WP_013053129.1

16. Tyrosine transaminase, EC 2.6.1.1, 2.6.1.5, 2.6.1.57
   2-Oxoglutarate + L-Tyrosine <-> 3-(4-Hydroxyphenyl)pyruvate + L-Glutamate  (cytosol)
   Genes: WP_013049976.1 or WP_013051433.1

17. Chorismate mutase, EC 5.4.99.5
   Chorismate -> Prephenate  (cytosol)
   Genes: WP_013050243.1 or WP_013050247.1

18. Prephenate dehydrogenase, EC 1.3.1.12
   NAD+ + Prephenate -> 3-(4-Hydroxyphenyl)pyruvate + CO2 + NADH  (cytosol)
   Genes: WP_013050243.1

19. Prephenate dehydratase, EC 4.2.1.91
   H+ + Prephenate -> CO2 + H2O + Phenylpyruvate  (cytosol)
   Genes: WP_013050247.1

Genes: WP_013052075.1, WP_041420359.1, WP_013050243.1, WP_013050247.1, WP_013050052.1, WP_013050242.1, WP_013051087.1, WP_013053268.1, WP_013053044.1, WP_013052076.1, WP_013049976.1, WP_013051433.1, WP_013053129.1, WP_013051348.1, WP_013049359.1, WP_013053269.1, WP_013052077.1, WP_013052078.1